A KEGG organism pathway
Organism: Rousettus aegyptiacus (Egyptian rousette) (Eukaryotes > Animals > Mammals > Chiroptera)
Genes are placed on KEGG's reference pathway by orthology. The organism may not use every step.

Interactions and regulation (reference wiring, genes placed by orthology):
NFS1 activates TST/MPST.
TST/MPST activates MOCS3.
CTU1 activates CTU2.
NFS1 activates MOCS3.
URM1 activates MOCS3.
MOCS2 binds MOCS3.

Genes:
TST (107519274): thiosulfate sulfurtransferase [K01011; EC 2.8.1.1, 2.8.1.2]
MPST (107519275): 3-mercaptopyruvate sulfurtransferase [K01011; EC 2.8.1.1, 2.8.1.2]
MOCS2 (107509661): molybdopterin synthase catalytic subunit isoform X1 [K03635; EC 2.8.1.12]
NFS1 (107501275): LOW QUALITY PROTEIN: cysteine desulfurase, mitochondrial [K04487; EC 2.8.1.7]
MOCS3 (107510346): adenylyltransferase and sulfurtransferase MOCS3 [K11996; EC 2.7.7.80, 2.8.1.11]
URM1 (107500744): ubiquitin-related modifier 1 isoform X1 [K12161]
CTU1 (107500455): LOW QUALITY PROTEIN: cytoplasmic tRNA 2-thiolation protein 1 [K14168; EC 2.7.7.-]
CTU2 (107502344): cytoplasmic tRNA 2-thiolation protein 2 isoform X1 [K14169]

This pathway is Sulfur relay system - Rousettus aegyptiacus (Egyptian rousette).
KEGG pathway ray04122
Class: Genetic Information Processing > Folding, sorting and degradation

Ubiquitin and ubiquitin-like proteins (Ubls) are signalling messengers that control many cellular functions, such as cell proliferation, apoptosis, and DNA repair. It is suggested that Ub-protein modification evolved from prokaryotic sulfurtransfer systems. Molybdenum cofactor (Moco) and thiamin are sulfur-containing cofactors whose biosynthesis includes a key sulfur transfer step that uses unique sulfur carrier proteins, MoaD and ThiS. Ubiquitin, MoaD, and ThiS are all structurally related proteins whose C-termini are activated through adenylation by homologous E1-like enzymes. s2T biosynthesis may share similar chemistry with Moco and thiamin synthesis. In Saccharomyces cerevisiae, Urm1 and Uba4 function as part of a ubl protein conjugation system, though they have sequence homology to bacterial sulfur-transfer enzymes and the ability to function in sulfur transfer.
